Protein glycosylation in Trinickia symbiotica

Class: Protein modification. Proteins placed by automatic annotation (unreviewed entries).

Other members. Genes: C0Z20_05870 (A0A2N7X6W0)
